Phosphatidylcholine biosynthesis in Otus sunia

Class: Phospholipid metabolism. Proteins placed by automatic annotation (unreviewed entries).

Sub-pathway: phosphatidylcholine from phosphocholine
Step 1 of 2: choline-phosphate cytidylyltransferase (EC 2.7.7.15). Genes: ENSOSUG00000009162.1 (A0A8C8AX97), ENSOSUG00000008258.1 (A0A8C8AXI7)
  phosphocholine + CTP + H(+) = CDP-choline + diphosphate [RHEA:18997]

Not placed at a step:
Member: phosphatidylethanolamine N-methyltransferase (EC 2.1.1.17); phosphatidyl-N-methylethanolamine N-methyltransferase (EC 2.1.1.71). Genes: PEMT (A0A8C8AWF5)
  a 1,2-diacyl-sn-glycero-3-phosphoethanolamine + S-adenosyl-L-methionine = a 1,2-diacyl-sn-glycero-3-phospho-N-methylethanolamine + S-adenosyl-L-homocysteine + H(+) [RHEA:11164]
  a 1,2-diacyl-sn-glycero-3-phospho-N,N-dimethylethanolamine + S-adenosyl-L-methionine = a 1,2-diacyl-sn-glycero-3-phosphocholine + S-adenosyl-L-homocysteine + H(+) [RHEA:32739]
  a 1,2-diacyl-sn-glycero-3-phospho-N-methylethanolamine + S-adenosyl-L-methionine = a 1,2-diacyl-sn-glycero-3-phospho-N,N-dimethylethanolamine + S-adenosyl-L-homocysteine + H(+) [RHEA:32735]
  1,2-di-(9Z,12Z-octadecadienoyl)-sn-glycero-3-phosphoethanolamine + S-adenosyl-L-methionine = 1,2-di-(9Z,12Z-octadecadienoyl)-sn-glycero-3-phospho-N-methylethanolamine + S-adenosyl-L-homocysteine + H(+) [RHEA:70739]
  1,2-di-(9Z,12Z,15Z-octadecatrienoyl)-sn-glycero-3-phospho-N,N-dimethylethanolamine + S-adenosyl-L-methionine = 1,2-di-(9Z,12Z,15Z-octadecatrienoyl)-sn-glycero-3-phosphocholine + S-adenosyl-L-homocysteine + H(+) [RHEA:70759]
  1-hexadecanoyl-2-(4Z,7Z,10Z,13Z,16Z,19Z-docosahexaenoyl)-sn-glycero-3-phospho-N-methylethanolamine + S-adenosyl-L-methionine = 1-hexadecanoyl-2-(4Z,7Z,10Z,13Z,16Z,19Z-docosahexaenoyl)-sn-glycero-3-phospho-N,N-dimethylethanolamine + S-adenosyl-L-homocysteine + H(+) [RHEA:70767]
  1,2-di-(9Z,12Z-octadecadienoyl)-sn-glycero-3-phospho-N,N-dimethylethanolamine + S-adenosyl-L-methionine = 1,2-di-(9Z,12Z-octadecadienoyl)-sn-glycero-3-phosphocholine + S-adenosyl-L-homocysteine + H(+) [RHEA:70747]
  1,2-di-(9Z-octadecenoyl)-sn-glycero-3-phosphoethanolamine + S-adenosyl-L-methionine = 1,2-di-(9Z-octadecenoyl)-sn-glycero-3-phospho-N-methylethanolamine + S-adenosyl-L-homocysteine + H(+) [RHEA:70619]
  1-hexadecanoyl-2-(4Z,7Z,10Z,13Z,16Z,19Z-docosahexaenoyl)-sn-glycero-3-phosphoethanolamine + S-adenosyl-L-methionine = 1-hexadecanoyl-2-(4Z,7Z,10Z,13Z,16Z,19Z-docosahexaenoyl)-sn-glycero-3-phospho-N-methylethanolamine + S-adenosyl-L-homocysteine + H(+) [RHEA:70763]
  1,2-di-(9Z-octadecenoyl)-sn-glycero-3-phospho-N-methylethanolamine + S-adenosyl-L-methionine = 1,2-di-(9Z-octadecenoyl)-sn-glycero-3-phospho-N,N-dimethylethanolamine + S-adenosyl-L-homocysteine + H(+) [RHEA:46112]
  1,2-di-(9Z,12Z,15Z-octadecatrienoyl)-sn-glycero-3-phosphoethanolamine + S-adenosyl-L-methionine = 1,2-di-(9Z,12Z,15Z-octadecatrienoyl)-sn-glycero-3-phospho-N-methylethanolamine + S-adenosyl-L-homocysteine + H(+) [RHEA:70751]
  1,2-di-(9Z-octadecenoyl)-sn-glycero-3-phospho-N,N-dimethylethanolamine + S-adenosyl-L-methionine = 1,2-di-(9Z-octadecenoyl)-sn-glycero-3-phosphocholine + S-adenosyl-L-homocysteine + H(+) [RHEA:70623]
  1,2-di-(9Z,12Z,15Z-octadecatrienoyl)-sn-glycero-3-phospho-N-methylethanolamine + S-adenosyl-L-methionine = 1,2-di-(9Z,12Z,15Z-octadecatrienoyl)-sn-glycero-3-phospho-N,N-dimethylethanolamine + S-adenosyl-L-homocysteine + H(+) [RHEA:70755]
  1-hexadecanoyl-2-(4Z,7Z,10Z,13Z,16Z,19Z-docosahexaenoyl)-sn-glycero-3-phospho-N,N-dimethylethanolamine + S-adenosyl-L-methionine = 1-hexadecanoyl-2-(4Z,7Z,10Z,13Z,16Z,19Z-docosahexaenoyl)-sn-glycero-3-phosphocholine + S-adenosyl-L-homocysteine + H(+) [RHEA:70771]
  1,2-di-(9Z,12Z-octadecadienoyl)-sn-glycero-3-phospho-N-methylethanolamine + S-adenosyl-L-methionine = 1,2-di-(9Z,12Z-octadecadienoyl)-sn-glycero-3-phospho-N,N-dimethylethanolamine + S-adenosyl-L-homocysteine + H(+) [RHEA:70743]
